Organism: Roseinatronobacter bogoriensis subsp. barguzinensis. Proteins placed by automatic annotation (unreviewed entries).

Sub-pathway: CoA from (R)-pantothenate
Step 1 of 5: pantothenate kinase (EC 2.7.1.33). Genes: coaX (BG454_11275, A0A2K8KJB4)
  (R)-pantothenate + ATP = (R)-4'-phosphopantothenate + ADP + H(+) [RHEA:16373]
Step 3 of 5: phosphopantothenoylcysteine decarboxylase (EC 4.1.1.36); phosphopantothenate--cysteine ligase (CTP) (EC 6.3.2.5). Genes: coaBC (BG454_11685, A0A2K8KEL1)
  N-[(R)-4-phosphopantothenoyl]-L-cysteine + H(+) = (R)-4'-phosphopantetheine + CO2 [RHEA:16793]
  (R)-4'-phosphopantothenate + L-cysteine + CTP = N-[(R)-4-phosphopantothenoyl]-L-cysteine + CMP + diphosphate + H(+) [RHEA:19397]
Step 4 of 5: pantetheine-phosphate adenylyltransferase (EC 2.7.7.3). Genes: coaD (BG454_12130, A0A2K8KEM1)
  (R)-4'-phosphopantetheine + ATP + H(+) = 3'-dephospho-CoA + diphosphate [RHEA:19801]
Step 5 of 5: dephospho-CoA kinase (EC 2.7.1.24). Genes: coaE (BG454_01660, A0A2K8K5I8)
  3'-dephospho-CoA + ATP = ADP + CoA + H(+) [RHEA:18245]

Pathway: coenzyme A biosynthesis (cofactor biosynthesis) in Roseinatronobacter bogoriensis subsp. barguzinensis.
